MapMan bin: Protein homeostasis > ubiquitin-proteasome system > 26S proteasome > 19S regulatory particle > non-ATPase components > regulatory component RPN1
Species: Lupinus albus
Database: MapMan bin assignment (PLAZA 5.0)
Identifier: 19.2.5.2.2.1
Parent bin: Protein homeostasis > ubiquitin-proteasome system > 26S proteasome > 19S regulatory particle > non-ATPase components

Genes assigned to this bin (3):
- Lalb_Chr19g0135111
- Lalb_Chr03g0029631
- Lalb_Chr01g0005091
